Dimethylallyl diphosphate biosynthesis in Atlanticothrix silvestris CENA357

Class: Isoprenoid biosynthesis. Proteins placed by automatic annotation (unreviewed entries).

Sub-pathway: dimethylallyl diphosphate from (2E)-4-hydroxy-3-methylbutenyl diphosphate
Step 1 of 1: 4-hydroxy-3-methylbut-2-enyl diphosphate reductase (EC 1.17.7.4). Genes: ispH (I8751_15595, A0A8J7L3H8)
  dimethylallyl diphosphate + 2 oxidized [2Fe-2S]-[ferredoxin] + H2O = (2E)-4-hydroxy-3-methylbut-2-enyl diphosphate + 2 reduced [2Fe-2S]-[ferredoxin] + 2 H(+) [RHEA:24825]
  isopentenyl diphosphate + 2 oxidized [2Fe-2S]-[ferredoxin] + H2O = (2E)-4-hydroxy-3-methylbut-2-enyl diphosphate + 2 reduced [2Fe-2S]-[ferredoxin] + 2 H(+) [RHEA:24488]
